Subunit: RAB6C
Organism: Homo sapiens

Predicted complexes listed under this subunit:
1. RAB41, RAB6C [hu.MAP3]